Lipoprotein biosynthesis (diacylglyceryl transfer) in Desulfurella amilsii

Class: Protein modification. Proteins placed by automatic annotation (unreviewed entries).

Member: phosphatidylglycerol--prolipoprotein diacylglyceryl transferase (EC 2.5.1.145). Genes: lgt (DESAMIL20_980, A0A1X4XV58)
  L-cysteinyl-[prolipoprotein] + a 1,2-diacyl-sn-glycero-3-phospho-(1'-sn-glycerol) = an S-1,2-diacyl-sn-glyceryl-L-cysteinyl-[prolipoprotein] + sn-glycerol 1-phosphate + H(+) [RHEA:56712]
